Protoheme biosynthesis in Equus asinus

Class: Porphyrin-containing compound metabolism. Proteins placed by automatic annotation (unreviewed entries).

Sub-pathway: protoheme from protoporphyrin-IX
Step 1 of 1: protoporphyrin ferrochelatase (EC 4.98.1.1). Genes: FECH (A0A8C4L705)
  heme b + 2 H(+) = protoporphyrin IX + Fe(2+) [RHEA:22584]
